Organism: Chenopodium quinoa

Inferred computationally, by protein orthology, from the curated rice pathway; names of forms and residue numbers follow that pathway's proteins.

Steps, following the curated links (steps without a link are placed after those that make their inputs):

Step 1: Formation of L-Gln from L-Glu in plastid
Equation: ATP + L-Glu + NH3 -> ADP + L-Gln + Pi
Takes place in: plastid stroma
Enzyme or catalyst: AUR62040382, glutamine synthetase activity (EC 6.3.1.2)
Where:
  L-Glu = L-glutamate(1-)
  L-Gln = L-glutamine zwitterion
Followed by: step 2, step 3

Step 2: Conversion of L-Gln to L-Glu catalyzed by NADH-GOGAT
Equation: NADH + H+ + 2OG + L-Gln -> NAD+ + L-Glu
Takes place in: plastid stroma
Enzyme or catalyst: LOC110728845 [chloroplast stroma], glutamate synthase (NADH) activity (EC 1.4.1.14)
Where:
  2OG = 2-oxoglutarate(2-)

Step 3: Conversion of L-Gln to L-Glu catalyzed by Fd-GOGAT
Equation: 2OG + a reduced ferredoxin + L-Gln -> an oxidized ferredoxin + L-Glu
Takes place in: plastid stroma
Enzyme or catalyst: Homologues of glutamate synthase (ferredoxin) [chloroplast stroma], glutamate synthase (ferredoxin) activity (EC 1.4.7.1)
Where:
  Homologues of glutamate synthase (ferredoxin) = any of LOC110710572, LOC110711543

Step 4: Formation of L-Gln from L-Glu in cytosol
Equation: NH3 + ATP + L-Glu -> ADP + L-Gln + Pi
Takes place in: cytosol
Enzyme or catalyst: Homologues of glutamate-ammonia ligase, glutamine synthetase activity (EC 6.3.1.2)
Where:
  Homologues of glutamate-ammonia ligase = any of LOC110722428, LOC110731977, LOC110702073
Leads on, in another pathway, to: L-glutamine+2-oxaloglutarate+ 2 reduced ferredoxins->2 L-glutamate+2 oxidized ferredoxins; glutamate synthesis (NADH dependent) plastidic

Members (7): AUR62040382, LOC110702073, LOC110710572, LOC110711543, LOC110722428, LOC110728845, LOC110731977

Name of the pathway: Ammonia assimilation cycle
Plant Reactome R-CQI-1119443; GO: ammonia assimilation cycle (GO:0019676)

Part of: Inorganic nutrients metabolism